Exchange and demand reactions in Nocardioides jensenii JCM 1364 NBRC 14755
Subsystem of EMBL GEMs Nocardioides jensenii JCM 1364 NBRC 14755, a genome-scale metabolic model of Nocardioides jensenii JCM 1364 NBRC 14755. It holds 133 reactions.

Boundary reactions, extracellular space, both ways: D-Glucose; H2O; H+; 2-Phosphoglycolate; L-Leucine; Chloride; L-alanine-D-glutamate-meso-2,6-diaminoheptanedioate-D-alanine; 5-Methylthio-D-ribose; 4-Aminobutanoate; Acetaldehyde; N-Acetyl-D-glucosamine; Choline; Phosphate; R Acetoin; Acetyl-cystine-bimane; Ammonium; L-Malate; D-Alanyl-D-alanine; L-Asparagine; L-Cysteine; D-Alanine; L-Glutamine; L-Serine; L-Threonine; L-Arginine; Allantoin; Cys-Gly; Maltose; N-Acetyl-D-glucosamine(anhydrous)N-Acetylmuramic acid; D Arabinose; Fe3+; L-Lysine; Ornithine; L-Aspartate; Arsenite; Arsenate; Potassium; L-Proline; Beta-Alanine; Cellobiose; Bimane; Butanesulfonate; Benzoate; Calcium; Choline sulfate; Magnesium; Mn2+; Co2+; Zinc; Succinate; CO2; Cytosine; Cu2+; O2; L-Glutamate; Cytidine; Diacetyl; Decanoate (n-C10:0); D-Lactate; Octadecanoate (n-C18:0); Ethanolamine; Ethanesulfonate; Fe2+; Enterochelin; Fumarate; D-Galactose; Reduced glutathione; D-Gluconate; D-Glucarate; D-Glucuronate; Glycine betaine; Glycogen; Oxidized glutathione; Hydrogen peroxide; Guanine; Hydrogen sulfide; 3-hydroxycinnamic acid; Protoheme; Hexanesulfonate; 4-Hydroxyphenylacetate; 3-(3-hydroxy-phenyl)propionate; Hypoxanthine; Taurine; L-Isoleucine; Myo-Inositol; Isethionate; Lactose; L-Lactate; Maltoheptaose; Two linked disacharide pentapeptide murein units (uncrosslinked, middle of chain); Two disacharide linked murein units, pentapeptide crosslinked tetrapeptide (A2pm->D-ala) (middle of chain); Two disacharide linked murein units, pentapeptide corsslinked tripeptide (A2pm->A2pm) (middle of chain); Three linked disacharide pentapeptide murein units (uncrosslinked, middle of chain); Three disacharide linked murein units (pentapeptide crosslinked tetrapeptide (A2pm->D-ala) tetrapeptide corsslinked tetrapeptide (A2pm->D-ala)) (middle of chain); L-Methionine; Molybdate; Undecaprenyl-diphospho-N-acetylmuramoyl-(N-acetylglucosamine)-L-ala-D-glu-meso-2,6-diaminopimeloyl-D-ala-D-ala; Undecaprenyl diphosphate; Methanesulfonate; NMN; Nitrite; UMP; N Ribosylnicotinamide C11H15N2O5; Nitrate; Nitric oxide; Oxaloacetate; Undecaprenyl diphosphate galactose-rhamnose-mannose-abequose-acetyl; Octanoate (n-C8:0); Orotate; Phenylacetic acid; (R)-Pantothenate; Propionate (n-C3:0); Putrescine; Sulfate; Urate; L-Valine; Spermidine; D-Ribose; L-Rhamnose; Salmochelin-S4; D-Sorbitol; Shikimate; Sulfoacetate; D-tartrate; Trimethylamine; Trimethylamine N-oxide; Trehalose; Thiosulfate; Uracil; Xanthine.

Boundary reactions, cytosol, leaves the system: 4-Hydroxy-benzyl alcohol; Bis-molybdopterin guanine dinucleotide; Siroheme.